Ribosome - Achromobacter mucicolens
KEGG pathway amui03010
Organism: Achromobacter mucicolens (Prokaryotes > Bacteria > Betaproteobacteria > Achromobacter)
Derived from the reference map by orthology, which does not show that the pathway is active here.
Only part of this genome's gene assignments is listed here.
Class: Genetic Information Processing > Translation

Genes:
- rplA (PE062_23580): large subunit ribosomal protein L1 [K02863]
- rplJ (PE062_23575): large subunit ribosomal protein L10 [K02864]
- rplK (PE062_23585): large subunit ribosomal protein L11 [K02867]
- rplN (PE062_23395): large subunit ribosomal protein L14 [K02874]
- rplO (PE062_23350): large subunit ribosomal protein L15 [K02876]
- rplP (PE062_23465): large subunit ribosomal protein L16 [K02878]
- rplQ (PE062_23310): large subunit ribosomal protein L17 [K02879]
- rplR (PE062_23365): large subunit ribosomal protein L18 [K02881]
- rplB (PE062_23485): large subunit ribosomal protein L2 [K02886]
- rplT (PE062_05940): large subunit ribosomal protein L20 [K02887]
- rplU (PE062_21840): large subunit ribosomal protein L21 [K02888]
- rplV (PE062_23475): large subunit ribosomal protein L22 [K02890]
- rplW (PE062_23490): large subunit ribosomal protein L23 [K02892]
- rplX (PE062_23390): large subunit ribosomal protein L24 [K02895]
- rpmA (PE062_21845): large subunit ribosomal protein L27 [K02899]
- rpmB (PE062_16105): large subunit ribosomal protein L28 [K02902]
- rpmC (PE062_23460): large subunit ribosomal protein L29 [K02904]
- rplC (PE062_23500): large subunit ribosomal protein L3 [K02906]
- rpmD (PE062_23355): large subunit ribosomal protein L30 [K02907]
- rpmF (PE062_02995): large subunit ribosomal protein L32 [K02911]
- rpmG (PE062_16110): large subunit ribosomal protein L33 [K02913]
- rpmH (PE062_23865): large subunit ribosomal protein L34 [K02914]
- rpmI (PE062_05935): large subunit ribosomal protein L35 [K02916]
- rpmJ (PE062_23335): large subunit ribosomal protein L36 [K02919]
- rplD (PE062_23495): large subunit ribosomal protein L4 [K02926]
- rplE (PE062_23385): large subunit ribosomal protein L5 [K02931]
- rplL (PE062_23570): large subunit ribosomal protein L7/L12 [K02935]
- rplI (PE062_04280): large subunit ribosomal protein L9 [K02939]
- rpsA (PE062_03790): small subunit ribosomal protein S1 [K02945]
- rpsK (PE062_23325): small subunit ribosomal protein S11 [K02948]
- rpsL (PE062_23525): small subunit ribosomal protein S12 [K02950]
- rpsM (PE062_23330): small subunit ribosomal protein S13 [K02952]
- rpsN (PE062_23380): small subunit ribosomal protein S14 [K02954]
- rpsO (PE062_02055): small subunit ribosomal protein S15 [K02956]
- rpsP (PE062_05425): small subunit ribosomal protein S16 [K02959]
- rpsQ (PE062_23455): small subunit ribosomal protein S17 [K02961]
- rpsR (PE062_04275): small subunit ribosomal protein S18 [K02963]
- rpsS (PE062_23480): small subunit ribosomal protein S19 [K02965]
- rpsB (PE062_07710): small subunit ribosomal protein S2 [K02967]
- rpsT (PE062_12840): small subunit ribosomal protein S20 [K02968]
- rpsU (PE062_05550): small subunit ribosomal protein S21 [K02970]
- rpsC (PE062_23470): small subunit ribosomal protein S3 [K02982]
- rpsD (PE062_23320): small subunit ribosomal protein S4 [K02986]
- rpsE (PE062_23360): small subunit ribosomal protein S5 [K02988]
- rpsF (PE062_04265): small subunit ribosomal protein S6 [K02990]
- rpsG (PE062_23520): small subunit ribosomal protein S7 [K02992]
- rpsH (PE062_23375): small subunit ribosomal protein S8 [K02994]
- rpsI (PE062_26890): small subunit ribosomal protein S9 [K02996]
